Protoporphyrin-IX biosynthesis in Gracilibacillus halotolerans

Class: Porphyrin-containing compound metabolism. Proteins placed by automatic annotation (unreviewed entries).

Sub-pathway: 5-aminolevulinate from L-glutamyl-tRNA(Glu)
Step 1 of 2: glutamyl-tRNA reductase (EC 1.2.1.70). Genes: hemA (GGQ92_000745, A0A841RMQ7)
  (S)-4-amino-5-oxopentanoate + tRNA(Glu) + NADP(+) = L-glutamyl-tRNA(Glu) + NADPH + H(+) [RHEA:12344]
Step 2 of 2: glutamate-1-semialdehyde 2,1-aminomutase (EC 5.4.3.8). Genes: hemL (GGQ92_003053, A0A841RJ15), hemL (GGQ92_000741, A0A841RM13)
  (S)-4-amino-5-oxopentanoate = 5-aminolevulinate [RHEA:14265]

Sub-pathway: coproporphyrinogen-III from 5-aminolevulinate
Step 1 of 4: porphobilinogen synthase (EC 4.2.1.24). Genes: GGQ92_000742 (A0A841RLB7)
  2 5-aminolevulinate = porphobilinogen + 2 H2O + H(+) [RHEA:24064]
Step 3 of 4: uroporphyrinogen-III synthase (EC 4.2.1.75). Genes: GGQ92_000743 (A0A841RKH1)
  hydroxymethylbilane = uroporphyrinogen III + H2O [RHEA:18965]
Step 4 of 4: uroporphyrinogen decarboxylase (EC 4.1.1.37). Genes: hemE (GGQ92_001431, A0A841RN97)
  uroporphyrinogen III + 4 H(+) = coproporphyrinogen III + 4 CO2 [RHEA:19865]
